Organism: Homo sapiens

Predicted complexes listed under this subunit:
1. JAM2, ICA1, PRXL2C, ICA1L, FBF1, TOP1MT, CEP89, CITED2, PICK1, [this subunit] [hu.MAP3]
2. ARHGEF37, JAM2, ICA1, PRXL2C, ICA1L, FBF1, TOP1MT, CEP89, CITED2, JAM3, PICK1, [this subunit] [hu.MAP3]

Subunit: FHOD1